Purine nucleotide biosynthesis in Targowskia paracuniculus

Class: Purine metabolism. Proteins placed by automatic annotation (unreviewed entries).

Other members. Genes: purR (B0187_07680, A0A1T0ARB6)
